# Acarbose and validamycin biosynthesis - Chitinophaga pendula
KEGG pathway chf00525
Organism: Chitinophaga pendula (Prokaryotes > Bacteria > Bacteroidota > Chitinophaga)
Genes are placed on KEGG's reference pathway by orthology. The organism may not use every step.
Only part of this genome's gene assignments is listed here.
Class: Metabolism > Biosynthesis of other secondary metabolites

## Reactions
* D-Glucose 1-phosphate => dTDP-glucose. dTTP + D-Glucose 1-phosphate <=> Diphosphate + dTDP-glucose (R02328, EC 2.7.7.24). Catalysed by glucose-1-phosphate thymidylyltransferase: rfbA (KTO58_26700), KTO58_27000.
* dTDP-glucose => dTDP-4-oxo-6-deoxy-D-glucose. dTDP-glucose <=> dTDP-4-oxo-6-deoxy-D-glucose + H2O (R06513, EC 4.2.1.46). Catalysed by dTDP-glucose 4,6-dehydratase: KTO58_19485, rfbB (KTO58_19490), KTO58_25265.
